DTTP biosynthesis in Mycobacteroides abscessus ATCC 19977

Class: Pyrimidine metabolism. Proteins placed by automatic annotation (unreviewed entries).

Member: thymidylate synthase (EC 2.1.1.45). Genes: thyA (MAB_3091c, B1MD47)
  dUMP + (6R)-5,10-methylene-5,6,7,8-tetrahydrofolate = 7,8-dihydrofolate + dTMP [RHEA:12104]
